HDAC2
Organism: Homo sapiens
Evidence: text mining, prediction, high-throughput screens or automatic expansion of pathway diagrams; not curated as such by hand
Identifier: Q92769
Protein name: Histone deacetylase 2

Text-mined or predicted regulation:
- AGT (Angiotensinogen) acts on HDAC2 [REACH, Sparser; PMID 24152730]
- CSNK1E (Casein kinase I isoform epsilon) acts on HDAC2 [NetworKIN; PMID 17570479]
- SLC2A1 (Solute carrier family 2, facilitated glucose transporter member 1) acts on HDAC2 [Sparser; PMID 20388487]
- Signalling regulators without a cited paper, each acts on HDAC2: TRIB2 [REACH]
- HIF1A (Hypoxia-inducible factor 1-alpha) induces transcription of HDAC2 [GEREDB; PMID 19880520]
- SFPQ (Splicing factor, proline- and glutamine-rich) induces transcription of HDAC2 [GEREDB; PMID 19339282]
- TP53 (Cellular tumor antigen p53) induces transcription of HDAC2 [GEREDB; PMID 20190809]
- Transcription factors without a cited paper, each regulates transcription of HDAC2: CEBPA, E2F1, E2F4, ETS1, GATA3, HNF4A, MITF, RUNX1, STAT1 [PAZAR, DoRothEA confidence D]; CTCF [ARACNe-GTEx, PAZAR, DoRothEA confidence D]; E2F6, EP300 [ENCODE-proximal]; RELA [RegNetwork, TRED, DoRothEA confidence D]
- Phosphorylation at Ser394 by HDAC2 [REACH, Sparser; PMID 20833366]; AGT [REACH, Sparser; PMID 24152730]; CSNK1E [KEA; PMID 17570479]; TRIB2 [REACH]
- Phosphorylation at Ser422 by HDAC2 [REACH, Sparser; PMID 20833366]; CSNK1E [KEA; PMID 17570479]
- Phosphorylation at Ser424 by HDAC2 [REACH, Sparser; PMID 20833366]; SLC2A1 [Sparser; PMID 20388487]; CSNK1E [KEA; PMID 17570479]